Sterol Biosynthesis in Legionella waltersii ATCC 51914
Subsystem of EMBL GEMs Legionella waltersii ATCC 51914, a genome-scale metabolic model of Legionella waltersii ATCC 51914. It holds 6 reactions and 2 genes.
The model file names no subsystems; reactions are grouped by the subsystem or pathway that their identifiers have in BiGG, VMH, KEGG or MetaCyc, so a group may be only a fragment of its pathway.

1. Mevalonate kinase  atp, EC 2.7.1.36
   ATP + R Mevalonate -> ADP + H+ + R 5 Phosphomevalonate  (cytosol)
   Genes: WP_058478950.1

2. Phosphomevalonate kinase, EC 2.7.4.2
   ATP + R 5 Phosphomevalonate -> ADP + R 5 Diphosphomevalonate  (cytosol)

3. Diphosphomevalonate decarboxylase, EC 4.1.1.33
   ATP + R 5 Diphosphomevalonate -> ADP + CO2 + Isopentenyl diphosphate + Phosphate  (cytosol)
   Genes: WP_058478949.1

4. Mevalonate kinase  ctp, EC 2.7.1.36
   CTP + R Mevalonate -> CDP + H+ + R 5 Phosphomevalonate  (cytosol)
   Genes: WP_058478950.1

5. Mevalonate kinase  gtp, EC 2.7.1.36
   GTP + R Mevalonate -> GDP + H+ + R 5 Phosphomevalonate  (cytosol)
   Genes: WP_058478950.1

6. Mevalonate kinase  utp, EC 2.7.1.36
   UTP + R Mevalonate -> H+ + UDP + R 5 Phosphomevalonate  (cytosol)
   Genes: WP_058478950.1

Genes: WP_058478949.1, WP_058478950.1